A6JY13
Organism: Rattus norvegicus (translated from human by orthology)
Evidence: text mining, prediction, high-throughput screens or automatic expansion of pathway diagrams; not curated as such by hand
Identifier: A6JY13

Text-mined or predicted regulation:
- Transcription factors without a cited paper, each regulates transcription of A6JY13: A0A8I5ZMQ8 [HOCOMOCO, PAZAR, DoRothEA confidence C]; Egr1, Tfap2c [PAZAR, DoRothEA confidence D]